Coenzyme F420 biosynthesis in Methanofollis formosanus

Class: Cofactor biosynthesis. Proteins placed by automatic annotation (unreviewed entries).

Member: 2-phospho-L-lactate guanylyltransferase (EC 2.7.7.68). Genes: cofC (E2N92_09645, A0A8G1A3C3)
  (2S)-2-phospholactate + GTP + H(+) = (2S)-lactyl-2-diphospho-5'-guanosine + diphosphate [RHEA:63424]
Member: 2-phospho-L-lactate transferase (EC 2.7.8.28). Genes: cofD (E2N92_06890, A0A8G1A2H8)
  (2S)-lactyl-2-diphospho-5'-guanosine + 7,8-didemethyl-8-hydroxy-5-deazariboflavin = oxidized coenzyme F420-0 + GMP + H(+) [RHEA:63444]
Other members. Genes: E2N92_01835 (A0A8G1EFV3)
